Gluconeogenesis in Billgrantia tianxiuensis

Class: Carbohydrate biosynthesis. Proteins placed by automatic annotation (unreviewed entries).

Member: pyruvate, water dikinase (EC 2.7.9.2). Genes: EKK97_10745 (A0A6I6ST29)
  pyruvate + ATP + H2O = phosphoenolpyruvate + AMP + phosphate + 2 H(+) [RHEA:11364]
Member: glucose-6-phosphate isomerase (EC 5.3.1.9). Genes: pgi (EKK97_16590, A0A6I6SQI7)
  alpha-D-glucose 6-phosphate = beta-D-fructose 6-phosphate [RHEA:11816]
Member: triose-phosphate isomerase (EC 5.3.1.1). Genes: tpiA (EKK97_22075, A0A6I6SVB1)
  D-glyceraldehyde 3-phosphate = dihydroxyacetone phosphate [RHEA:18585]
Member: phosphoenolpyruvate carboxykinase (ATP) (EC 4.1.1.49). Genes: pckA (EKK97_17120, A0A6I6SJT6)
  oxaloacetate + ATP = phosphoenolpyruvate + ADP + CO2 [RHEA:18617]
